Organism: Zostera marina
Source: MapMan bin assignment (PLAZA 5.0)

Genes assigned to this bin (1):
- Zosma04g20730

MapMan bin: Cell wall organisation > lignin > monolignol biosynthesis > p-coumaroyl shikimate/quinate 3'-hydroxylase (C3'H)
Identifier: 21.6.1.2
Parent bin: Cell wall organisation > lignin > monolignol biosynthesis
